A KEGG organism pathway
Organism: Kwoniella pini (Eukaryotes > Fungi > Basidiomycetes > Tremellomycetes)
The steps and any description are KEGG's general ones. This genome's genes are matched to them by orthology.

## Genes
- I206_107675 (30174379): (RefSeq) uncharacterized protein [K03217]
- I206_105534 (30171933): (RefSeq) signal recognition particle protein SRP54 [K03106; EC 3.6.5.4]
- I206_103711 (30169657): (RefSeq) protein transporter SEC61 subunit alpha [K10956]
- I206_105073 (30170982): (RefSeq) uncharacterized protein [K09481]
- I206_104318 (30172473): (RefSeq) protein translocase SEC61 complex gamma subunit, archaeal and eukaryotic [K07342]
- I206_103727 (30169641): (RefSeq) uncharacterized protein [K12275]
- I206_102410 (30171126): (RefSeq) uncharacterized protein [K09540]
- I206_104917 (30170826): (RefSeq) chaperone DnaK [K09490; EC 5.6.1.10]
- I206_107038 (30173788): (RefSeq) uncharacterized protein [K03109]
- I206_107802 (30174504): (RefSeq) uncharacterized protein [K03104]
- I206_103476 (30169889): (RefSeq) uncharacterized protein [K03108]
- I206_100847 (30168848): (RefSeq) uncharacterized protein [K03107]
- I206_102030 (30175247): (RefSeq) uncharacterized protein [K03105]
- I206_106628 (30175850): (RefSeq) uncharacterized protein [K13431]
- I206_103566 (30169799): (RefSeq) uncharacterized protein [K12272]
- I206_100977 (30168718): (RefSeq) ATPase GET3 [K01551; EC 7.3.2.7, 7.3.-.-]
- I206_106521 (30176277): (RefSeq) uncharacterized protein [K23387]
- I206_102889 (30171608): (RefSeq) uncharacterized protein [K23388]
- I206_104047 (30172746): (RefSeq) uncharacterized protein [K16365]
- I206_105320 (30172139): (RefSeq) uncharacterized protein [K22384]
- I206_101513 (30174884): (RefSeq) uncharacterized protein [K22386]
- I206_103129 (30170236): (RefSeq) uncharacterized protein [K27164]
- I206_102370 (30171086): (RefSeq) uncharacterized protein [K27165]
- I206_103360 (30170003): (RefSeq) uncharacterized protein [K12946; EC 3.4.-.-]
- I206_105209 (30172251): (RefSeq) uncharacterized protein [K12947; EC 3.4.-.-]
- I206_104916 (30170825): (RefSeq) uncharacterized protein [K12948; EC 3.4.-.-]
- I206_101822 (30175457): (RefSeq) signal peptidase I [K13280; EC 3.4.21.89]
- I206_100273 (30169421): (RefSeq) signal peptidase I [K09647; EC 3.4.21.-]
- I206_103242 (30170121): (RefSeq) uncharacterized protein [K09648; EC 3.4.21.-]

This pathway is Protein export - Kwoniella pini.
KEGG pathway kpin03060
Class: Genetic Information Processing > Folding, sorting and degradation
